Vitamins and Cofactor Biosynthesis in Micromonospora rifamycinica DSM 44983
Subsystem of EMBL GEMs Micromonospora rifamycinica DSM 44983, a genome-scale metabolic model of Micromonospora rifamycinica DSM 44983. It holds 10 reactions and 9 genes.
The model file names no subsystems; reactions are grouped by the subsystem or pathway that their identifiers have in BiGG, VMH, KEGG or MetaCyc, so a group may be only a fragment of its pathway.

1. Acyl Carrier Protein Synthase (ACPS), EC 3.6.1.-
   CoA + H2O -> 2 H+ + Pantetheine 4'-phosphate + Adenosine 3',5'-bisphosphate  (cytosol)
   Genes: WP_067306565.1

2. Futalosine synthase (FUTS)
   Chorismate + H+ + IMP + Phosphoenolpyruvate -> CO2 + 2 Phosphate + Pyruvate + Futalosine  (cytosol)
   Genes: WP_067300569.1

3. Futalosine hydrolase (FUTH), EC 3.2.2.26
   H2O + Futalosine -> Hypoxanthine + De-hypoxanthine futalosine  (cytosol)
   Genes: WP_067300226.1

4. Dehypoxanthinylfutalosine cyclase (DHXFUTC)
   2 S-Adenosyl-L-methionine + 2 Flavodoxin reduced + De-hypoxanthine futalosine -> 2 5'-Deoxyadenosine + 2 Flavodoxin semi oxidized + 2 L-Methionine + Cyclic de-hypoxanthine futalosine  (cytosol)
   Genes: WP_067300547.1 or WP_067315178.1

5. 1,4-dihydroxy-6-naphthoate synthase (DHNAS)
   Cyclic de-hypoxanthine futalosine -> 1,4-Dihydroxy-2-naphthoate + D-Glyceraldehyde  (cytosol)
   Genes: WP_067300228.1

6. Hydroxymethylpyrimidine kinase (CTP) (HMPK2)
   4-Amino-5-hydroxymethyl-2-methylpyrimidine + CTP -> 4-Amino-2-methyl-5-phosphomethylpyrimidine + CDP + H+  (cytosol)
   Genes: WP_067313339.1

7. Hydroxymethylpyrimidine kinase (UTP) (HMPK3)
   4-Amino-5-hydroxymethyl-2-methylpyrimidine + UTP -> 4-Amino-2-methyl-5-phosphomethylpyrimidine + H+ + UDP  (cytosol)
   Genes: WP_067313339.1

8. Hydroxymethylpyrimidine kinase (GTP) (HMPK4)
   4-Amino-5-hydroxymethyl-2-methylpyrimidine + GTP -> 4-Amino-2-methyl-5-phosphomethylpyrimidine + GDP + H+  (cytosol)
   Genes: WP_067313339.1

9. 2C-methyl-D-erythritol 2,4 cyclodiphosphate dehydratase (MECDPDH4)
   2-C-methyl-D-erythritol 2,4-cyclodiphosphate + H+ + Ferredoxin (reduced form 4:2) -> 1-hydroxy-2-methyl-2-(E)-butenyl 4-diphosphate + H2O + Ferredoxin (oxidized form 4:2)  (cytosol)
   Genes: WP_067304906.1

10. Phosphopantothenate-cysteine ligase (PPNCL), EC 6.3.2.5
   D-4'-Phosphopantothenate + CTP + L-Cysteine -> N-((R)-4-Phosphopantothenoyl)-L-cysteine + CDP + H+ + Phosphate  (cytosol)
   Genes: WP_067309442.1

Genes: WP_067306565.1, WP_067300228.1, WP_067300547.1, WP_067315178.1, WP_067300226.1, WP_067300569.1, WP_067313339.1, WP_067304906.1, WP_067309442.1